Starch biosynthesis in Prunus avium

Class: Glycan biosynthesis. Proteins placed by automatic annotation (unreviewed entries).

Member: glucose-1-phosphate adenylyltransferase (EC 2.7.7.27). Genes: LOC110755630 (A0A6P5SFF1), LOC110768823 (A0A6P5TMR8), LOC110770338 (A0A6P5TRC0), LOC110771554 (A0A6P5TXP5)
  alpha-D-glucose 1-phosphate + ATP + H(+) = ADP-alpha-D-glucose + diphosphate [RHEA:12120]
Member: starch synthase (EC 2.4.1.21). Genes: LOC110748416 (A0A6P5RQJ9), LOC110755538 (A0A6P5SDL8), LOC110760037 (A0A6P5SLW9), LOC110763067 (A0A6P5T2X7), LOC110763883 (A0A6P5T5M0), LOC110766583 (A0A6P5TEL7), LOC110767184 (A0A6P5TH18)
  [(1->4)-alpha-D-glucosyl](n) + ADP-alpha-D-glucose = [(1->4)-alpha-D-glucosyl](n+1) + ADP + H(+) [RHEA:18189]
Other members. Genes: LOC110752841 (A0A6P5RWP9), LOC110753501 (A0A6P5RZA1), LOC110753599 (A0A6P5S3J2), LOC110758897 (A0A6P5SSC1), LOC110764046 (A0A6P5T660)
